AGORA2 Bacteroides rodentium JCM 16496: Vitamin B2 metabolism
Organism: Bacteroides rodentium JCM 16496
11 reactions and 14 genes.

- D-ribulose 5-phosphate(2-) => 3,4-dihydroxy-2-butanone 4-phosphate + Formate + proton in the cytosol. 3,4-Dihydroxy-2-butanone-4-phosphate synthase (EC 4.1.99.12), encoded by (Bacteroides_rodentium_JCM_16496__.RAST.CDS.1133 or Bacteroides_rodentium_JCM_16496__.RAST.CDS.1407 or Bacteroides_rodentium_JCM_16496__.RAST.CDS.1134) and (Bacteroides_rodentium_JCM_16496__.RAST.CDS.1133 or Bacteroides_rodentium_JCM_16496__.RAST.CDS.1407 or Bacteroides_rodentium_JCM_16496__.RAST.CDS.1134).
- 4-(1-D-Ribitylamino)-5-aminouracil + 3,4-dihydroxy-2-butanone 4-phosphate => 6,7-Dimethyl-8-(1-D-ribityl)lumazine + 2 Water + hydrogenphosphate in the cytosol. riboflavin synthase (EC 2.5.1.9), encoded by Bacteroides_rodentium_JCM_16496__.RAST.CDS.4089.
- 2 6,7-Dimethyl-8-(1-D-ribityl)lumazine => 4-(1-D-Ribitylamino)-5-aminouracil + Riboflavin in the cytosol. riboflavin synthase (EC 2.5.1.9), encoded by Bacteroides_rodentium_JCM_16496__.RAST.CDS.2851.
- ATP + Riboflavin => ADP + FMN + proton in the cytosol. Riboflavin Kinase (EC 2.7.1.26), encoded by Bacteroides_rodentium_JCM_16496__.RAST.CDS.5212 and Bacteroides_rodentium_JCM_16496__.RAST.CDS.5212.
- ATP + FMN + proton => Flavin adenine dinucleotide oxidized + Diphosphate in the cytosol. FMN Adenylyltransferase (EC 2.7.7.2), encoded by Bacteroides_rodentium_JCM_16496__.RAST.CDS.5212 and Bacteroides_rodentium_JCM_16496__.RAST.CDS.5212.
- 4 Fe2+ + 4 proton + O2 => 4 Fe3+ + 2 Water in the cytosol. Ferroxidase (EC 1.16.3.1), encoded by Bacteroides_rodentium_JCM_16496__.RAST.CDS.4962.
- GTP + 3 Water => 2,5-Diamino-6-hydroxy-4-(5-phosphoribosylamino)-pyrimidine + Formate + 2 proton + Diphosphate in the cytosol. GTP cyclohydrolase II (EC 3.5.4.25), encoded by Bacteroides_rodentium_JCM_16496__.RAST.CDS.1134 or Bacteroides_rodentium_JCM_16496__.RAST.CDS.1407 or Bacteroides_rodentium_JCM_16496__.RAST.CDS.1133.
- 2,5-Diamino-6-hydroxy-4-(5-phosphoribosylamino)-pyrimidine + Water + proton => 5-Amino-6-(5-phosphoribosylamino)uracil + Ammonium in the cytosol. diaminohydroxyphosphoribosylaminopyrimidine deaminase (EC 3.5.4.26), encoded by Bacteroides_rodentium_JCM_16496__.RAST.CDS.1668 and Bacteroides_rodentium_JCM_16496__.RAST.CDS.1668.
- 5-Amino-6-(5-phosphoribosylamino)uracil + proton + Nicotinamide adenine dinucleotide phosphate - reduced => 5-Amino-6-(5-phosphoribitylamino)uracil + Nicotinamide adenine dinucleotide phosphate in the cytosol. 5-amino-6-(5-phosphoribosylamino)uracil reductase (EC 1.1.1.193), encoded by Bacteroides_rodentium_JCM_16496__.RAST.CDS.1668.
- ATP + GTP => AMP + Guanosine 3-diphosphate 5-triphosphate + proton in the cytosol. GTP diphosphokinase (EC 2.7.6.5), encoded by Bacteroides_rodentium_JCM_16496__.RAST.CDS.4526 or Bacteroides_rodentium_JCM_16496__.RAST.CDS.609.
- Water + NMN => hydrogenphosphate + N-Ribosylnicotinamide in the cytosol. 5-Nucleotidase (dTMP) (EC 3.1.3.35, 3.1.3.5, 3.1.3.89), encoded by Bacteroides_rodentium_JCM_16496__.RAST.CDS.1748 or Bacteroides_rodentium_JCM_16496__.RAST.CDS.1808 or Bacteroides_rodentium_JCM_16496__.RAST.CDS.1809 or Bacteroides_rodentium_JCM_16496__.RAST.CDS.1810.

Genes: Bacteroides_rodentium_JCM_16496__.RAST.CDS.1668, Bacteroides_rodentium_JCM_16496__.RAST.CDS.1133, Bacteroides_rodentium_JCM_16496__.RAST.CDS.1407, Bacteroides_rodentium_JCM_16496__.RAST.CDS.1134, Bacteroides_rodentium_JCM_16496__.RAST.CDS.4962, Bacteroides_rodentium_JCM_16496__.RAST.CDS.5212, Bacteroides_rodentium_JCM_16496__.RAST.CDS.4526, Bacteroides_rodentium_JCM_16496__.RAST.CDS.609, Bacteroides_rodentium_JCM_16496__.RAST.CDS.1748, Bacteroides_rodentium_JCM_16496__.RAST.CDS.1808, Bacteroides_rodentium_JCM_16496__.RAST.CDS.1809, Bacteroides_rodentium_JCM_16496__.RAST.CDS.1810, Bacteroides_rodentium_JCM_16496__.RAST.CDS.4089, Bacteroides_rodentium_JCM_16496__.RAST.CDS.2851